L-histidine biosynthesis in Halorubrum salipaludis

Class: Amino-acid biosynthesis. Proteins placed by automatic annotation (unreviewed entries).

Sub-pathway: L-histidine from 5-phospho-alpha-D-ribose 1-diphosphate
Step 1 of 9: ATP phosphoribosyltransferase (EC 2.4.2.17). Genes: hisG (CK500_08245, A0A2A2FFY1)
  1-(5-phospho-beta-D-ribosyl)-ATP + diphosphate = 5-phospho-alpha-D-ribose 1-diphosphate + ATP [RHEA:18473]
Step 2 of 9: phosphoribosyl-ATP diphosphatase (EC 3.6.1.31). Genes: hisE (CK500_01000, A0A2A2FIJ8)
  1-(5-phospho-beta-D-ribosyl)-ATP + H2O = 1-(5-phospho-beta-D-ribosyl)-5'-AMP + diphosphate + H(+) [RHEA:22828]
Step 3 of 9: phosphoribosyl-AMP cyclohydrolase (EC 3.5.4.19). Genes: hisI (CK500_13750, A0A2A2FB14)
  1-(5-phospho-beta-D-ribosyl)-5'-AMP + H2O = 1-(5-phospho-beta-D-ribosyl)-5-[(5-phospho-beta-D-ribosylamino)methylideneamino]imidazole-4-carboxamide [RHEA:20049]
Step 4 of 9: 1-(5-phosphoribosyl)-5-[(5-phosphoribosylamino)methylideneamino]imidazole-4-carboxamide isomerase (EC 5.3.1.16). Genes: hisA (CK500_09445, A0A2A2FGE7)
  1-(5-phospho-beta-D-ribosyl)-5-[(5-phospho-beta-D-ribosylamino)methylideneamino]imidazole-4-carboxamide = 5-[(5-phospho-1-deoxy-D-ribulos-1-ylimino)methylamino]-1-(5-phospho-beta-D-ribosyl)imidazole-4-carboxamide [RHEA:15469]
Step 5 of 9: imidazole glycerol-phosphate synthase (EC 4.3.2.10). Genes: hisF (CK500_05620, A0A2A2FGN2)
  5-[(5-phospho-1-deoxy-D-ribulos-1-ylimino)methylamino]-1-(5-phospho-beta-D-ribosyl)imidazole-4-carboxamide + L-glutamine = D-erythro-1-(imidazol-4-yl)glycerol 3-phosphate + 5-amino-1-(5-phospho-beta-D-ribosyl)imidazole-4-carboxamide + L-glutamate + H(+) [RHEA:24793]
Step 5 of 9: imidazole glycerol-phosphate synthase (EC 4.3.2.10); glutaminase (EC 3.5.1.2). Genes: hisH (CK500_01075, A0A2A2FII1)
  5-[(5-phospho-1-deoxy-D-ribulos-1-ylimino)methylamino]-1-(5-phospho-beta-D-ribosyl)imidazole-4-carboxamide + L-glutamine = D-erythro-1-(imidazol-4-yl)glycerol 3-phosphate + 5-amino-1-(5-phospho-beta-D-ribosyl)imidazole-4-carboxamide + L-glutamate + H(+) [RHEA:24793]
  L-glutamine + H2O = L-glutamate + NH4(+) [RHEA:15889]
Step 6 of 9: imidazoleglycerol-phosphate dehydratase (EC 4.2.1.19). Genes: hisB (CK500_09475, A0A2A2FGD1)
  D-erythro-1-(imidazol-4-yl)glycerol 3-phosphate = 3-(imidazol-4-yl)-2-oxopropyl phosphate + H2O [RHEA:11040]
Step 7 of 9: histidinol-phosphate transaminase (EC 2.6.1.9). Genes: hisC (CK500_03780, A0A2A2FJA7)
  L-histidinol phosphate + 2-oxoglutarate = 3-(imidazol-4-yl)-2-oxopropyl phosphate + L-glutamate [RHEA:23744]
Step 8 of 9: histidinol-phosphatase (EC 3.1.3.15). Genes: CK500_07905 (A0A2A2FIG5)
  L-histidinol phosphate + H2O = L-histidinol + phosphate [RHEA:14465]
Step 9 of 9: histidinol dehydrogenase (EC 1.1.1.23). Genes: hisD (CK500_13050, A0A2A2FER7)
  L-histidinol + 2 NAD(+) + H2O = L-histidine + 2 NADH + 3 H(+) [RHEA:20641]
